Cholesterol metabolism in Bacteroides xylanisolvens ERR1022297
Subsystem of AGORA2 Bacteroides xylanisolvens ERR1022297, a genome-scale metabolic model of Bacteroides xylanisolvens ERR1022297, version 2.01. It holds 4 reactions and 5 genes.

1. Dimethylallyltranstransferase (DMATT), EC 2.5.1.1
   Dimethylallyl diphosphate + Isopentenyl diphosphate → Geranyl diphosphate + Diphosphate  (cytosol)
   Genes: ERR1022297.contigs.RAST.CDS.1106 and unknown gene and ERR1022297.contigs.RAST.CDS.6239 and unknown gene

2. Geranyltranstransferase (GRTT), EC 2.5.1.10
   Geranyl diphosphate + Isopentenyl diphosphate → Farnesyl diphosphate + Diphosphate  (cytosol)
   Genes: ERR1022297.contigs.RAST.CDS.1106 and unknown genes and ERR1022297.contigs.RAST.CDS.6239

3. Farnesyltranstransferase (FRTT), EC 2.5.1.29
   Farnesyl diphosphate + Isopentenyl diphosphate → 2-trans,6-trans,10-trans-geranylgeranyl diphosphate(3-) + Diphosphate  (cytosol)
   Genes: ERR1022297.contigs.RAST.CDS.6239

4. Farnesyltranstransferase (Trans, Trans, Cis-Geranylgeranyl Diphosphate-Generating) (FT), EC 2.5.1.-
   Farnesyl diphosphate + Isopentenyl diphosphate → Diphosphate + trans,trans,cis-Geranylgeranyl diphosphate  (cytosol)
   Genes: ERR1022297.contigs.RAST.CDS.6162 or ERR1022297.contigs.RAST.CDS.7104 or ERR1022297.contigs.RAST.CDS.4650

Genes: ERR1022297.contigs.RAST.CDS.1106, ERR1022297.contigs.RAST.CDS.6239, ERR1022297.contigs.RAST.CDS.6162, ERR1022297.contigs.RAST.CDS.7104, ERR1022297.contigs.RAST.CDS.4650